# Aldh1a3
Organism: Rattus norvegicus (translated from human by orthology)
Identifier: A0A9K3Y6M8

Regulation collected from pathway and interaction resources:
- A0A0G2JSI8 induces transcription of Aldh1a3 [HTRIdb, TRRUST, DoRothEA confidence D; PMID 17526768, 20610535]
- A0A8I5ZMQ8 represses transcription of Aldh1a3 [ORegAnno, PAZAR, DoRothEA confidence A; PMID 22951020]
- Transcription factors without a cited paper, each regulates transcription of Aldh1a3: Tp53 [PAZAR, RegNetwork, TRED, DoRothEA confidence A]